# Dorso-ventral axis formation - Bacillus rossius redtenbacheri
KEGG pathway bror04320
Organism: Bacillus rossius redtenbacheri (Eukaryotes > Animals > Insects > other Insecta)
The steps and any description are KEGG's general ones. This genome's genes are matched to them by orthology.
Class: Organismal Systems > Development and regeneration

Interactions and regulation (reference wiring, genes placed by orthology)
- aos inhibits Egfr.
- Egfr activates drk.
- Sos binds drk.
- 134527308 [KRAS]/134532517 [KRAS] binds drk.
- 134527308 [KRAS]/134532517 [KRAS] activates 134542488 [BRAF].
- 134542488 [BRAF] phosphorylates Dsor1.
- Dsor1 phosphorylates rl.
- rl phosphorylates pnt.
- rl inhibits aop.
- pnt inhibits 134534138 [BR-C].

Genes
- spir (134534370): spire [K02098]
- aos (134540937): protein giant-lens (argos) [K02104]
- 134535084: piwi-like protein Siwi [K02156]
- 134534138: broad-complex core protein isoforms 1/2/3/4/5-like isoform X1 [K02174]
- 134537807: beta-1,3-galactosyltransferase brn isoform X1 [K02175; EC 2.4.1.62, 2.4.1.-]
- 134536951: beta-1,4-mannosyltransferase egh [K02359; EC 2.4.1.-]
- N (134538449): Notch 1 [K02599]
- pnt (134538209): ETS-like protein pointed isoform X1 [K02678]
- Sos (134529327): son of sevenless [K03099]
- aop (134538823): ets DNA-binding protein pokkuri [K03211]
- Egfr (134546234): epidermal growth factor receptor isoform X1 [K04361; EC 2.7.10.1]
- drk (134536253): growth factor receptor-bound protein 2 [K04364]
- 134542488: raf homolog serine/threonine-protein kinase Raf [K04365; EC 2.7.11.1]
- Dsor1 (134535384): dual specificity mitogen-activated protein kinase kinase dSOR1 [K04368; EC 2.7.12.2]
- rl (134539846): mitogen-activated protein kinase 1 [K04371; EC 2.7.11.24]
- 134527308: ras-like protein 1 [K07827]
- 134532517: GTPase HRas [K07827]
